MapMan bin: Protein homeostasis > ubiquitin-proteasome system > ubiquitin-fold protein conjugation > Cullin-based ubiquitylation complexes > CUL4-DDB1 E3 ubiquitin ligase complexes > substrate adaptor activities
Species: Quercus lobata
Database: MapMan bin assignment (PLAZA 5.0)
Identifier: 19.2.2.8.3.4
Parent bin: Protein homeostasis > ubiquitin-proteasome system > ubiquitin-fold protein conjugation > Cullin-based ubiquitylation complexes > CUL4-DDB1 E3 ubiquitin ligase complexes
Child terms with annotated genes: Protein homeostasis > ubiquitin-proteasome system > ubiquitin-fold protein conjugation > Cullin-based ubiquitylation complexes > CUL4-DDB1 E3 ubiquitin ligase complexes > substrate adaptor activities > substrate adaptor (OZS3) (1); Protein homeostasis > ubiquitin-proteasome system > ubiquitin-fold protein conjugation > Cullin-based ubiquitylation complexes > CUL4-DDB1 E3 ubiquitin ligase complexes > substrate adaptor activities > substrate adaptor (ABD1) (2); Protein homeostasis > ubiquitin-proteasome system > ubiquitin-fold protein conjugation > Cullin-based ubiquitylation complexes > CUL4-DDB1 E3 ubiquitin ligase complexes > substrate adaptor activities > substrate adaptor (ASG2) (1); Protein homeostasis > ubiquitin-proteasome system > ubiquitin-fold protein conjugation > Cullin-based ubiquitylation complexes > CUL4-DDB1 E3 ubiquitin ligase complexes > substrate adaptor activities > COP1-SPA substrate adaptor subcomplex (6)

Protein homeostasis > ubiquitin-proteasome system > ubiquitin-fold protein conjugation > Cullin-based ubiquitylation complexes > CUL4-DDB1 E3 ubiquitin ligase complexes > substrate adaptor activities > substrate adaptor (OZS3) (1):
LOC115960643

Protein homeostasis > ubiquitin-proteasome system > ubiquitin-fold protein conjugation > Cullin-based ubiquitylation complexes > CUL4-DDB1 E3 ubiquitin ligase complexes > substrate adaptor activities > substrate adaptor (ABD1) (2):
LOC115988889 QL11p052516

Protein homeostasis > ubiquitin-proteasome system > ubiquitin-fold protein conjugation > Cullin-based ubiquitylation complexes > CUL4-DDB1 E3 ubiquitin ligase complexes > substrate adaptor activities > substrate adaptor (ASG2) (1):
- ASG2 (transducin family protein / WD-40 repeat family protein)

Protein homeostasis > ubiquitin-proteasome system > ubiquitin-fold protein conjugation > Cullin-based ubiquitylation complexes > CUL4-DDB1 E3 ubiquitin ligase complexes > substrate adaptor activities > COP1-SPA substrate adaptor subcomplex (6):
SPA2 LOC115988007 QL08p030433 LOC115989804 QL08p021921 LOC115980110
